RNA biosynthesis > DNA-dependent RNA polymerase (Pol) complexes > Pol II catalytic components
Sorghum bicolor, MapMan bin assignment (PLAZA 5.0)

Identifier: 15.1.2
Parent bin: RNA biosynthesis > DNA-dependent RNA polymerase (Pol) complexes
Child terms with annotated genes: RNA biosynthesis > DNA-dependent RNA polymerase (Pol) complexes > Pol II catalytic components > subunit 1 (2); RNA biosynthesis > DNA-dependent RNA polymerase (Pol) complexes > Pol II catalytic components > subunit 2 (1)

RNA biosynthesis > DNA-dependent RNA polymerase (Pol) complexes > Pol II catalytic components > subunit 1 (2):
LOC8076592, LOC8064784

RNA biosynthesis > DNA-dependent RNA polymerase (Pol) complexes > Pol II catalytic components > subunit 2 (1):
- LOC8062207 (DNA-directed RNA polymerase II subunit RPB2)
